Organism: Sequoiadendron giganteum
Source: MapMan bin assignment (PLAZA 5.0)

Genes assigned to this bin (4):
SEGI_06645, SEGI_09546, SEGI_19285, SEGI_27465

MapMan bin: Secondary metabolism > phenolics > flavonoid biosynthesis > flavonols > flavonol synthase
Identifier: 9.2.2.6.1
Parent bin: Secondary metabolism > phenolics > flavonoid biosynthesis > flavonols
